Alanine and Aspartate Metabolism in Mycobacterium colombiense CECT 3035
Subsystem of EMBL GEMs Mycobacterium colombiense CECT 3035, a genome-scale metabolic model of Mycobacterium colombiense CECT 3035. It holds 5 reactions and 7 genes.
The model file names no subsystems; reactions are grouped by the subsystem or pathway that their identifiers have in BiGG, VMH, KEGG or MetaCyc, so a group may be only a fragment of its pathway.

- L-Alanine ⇌ D-Alanine in the cytosol. Alanine racemase (EC 5.1.1.1), encoded by alr [WP_007773437_1].
- 2-Oxoglutarate + L-Alanine ⇌ L-Glutamate + Pyruvate in the cytosol. L-alanine transaminase (EC 2.6.1.2), encoded by dapC [WP_007773663_1].
- 2-Oxoglutarate + L-Aspartate ⇌ L-Glutamate + Oxaloacetate in the cytosol. Aspartate transaminase (EC 2.6.1.1), encoded by MCOL_RS01700 [WP_007768679_1] or MCOL_RS12835 [WP_007772401_1] or dapC [WP_007773663_1].
- L-Aspartate + ATP + L-Glutamine + H2O → AMP + L-Asparagine + L-Glutamate + H+ + Diphosphate in the cytosol. Asparagine synthase (glutamine-hydrolysing) (EC 6.3.5.4), encoded by asnB [WP_007770703_1] or MCOL_RS22400 [WP_007775863_1].
- L-Aspartate + H2O + O2 → Hydrogen peroxide + Ammonium + Oxaloacetate in the cytosol. L-aspartate oxidase (EC 1.4.3.2), encoded by MCOL_RS23125 [WP_007776221_1].